Organism: Pichia inconspicua. Proteins placed by automatic annotation (unreviewed entries).

Member: triose-phosphate isomerase (EC 5.3.1.1). Genes: CANINC_002831 (A0A4T0X027)
  D-glyceraldehyde 3-phosphate = dihydroxyacetone phosphate [RHEA:18585]
Member: phosphoenolpyruvate carboxykinase (ATP) (EC 4.1.1.49). Genes: CANINC_002741 (A0A4T0X0L3)
  oxaloacetate + ATP = phosphoenolpyruvate + ADP + CO2 [RHEA:18617]
Member: pyruvate carboxylase (EC 6.4.1.1). Genes: CANINC_001440 (A0A4T0X3L0)
  hydrogencarbonate + pyruvate + ATP = oxaloacetate + ADP + phosphate + H(+) [RHEA:20844]

Pathway: gluconeogenesis (carbohydrate biosynthesis) in Pichia inconspicua.
